EMBL GEMs Niastella koreensis GR20 10: Lysine biosynthesis
Organism: Niastella koreensis GR20 10
4 reactions and 3 genes.
The model file names no subsystems; reactions are grouped by the subsystem or pathway that their identifiers have in BiGG, VMH, KEGG or MetaCyc, so a group may be only a fragment of its pathway.

1. Dihydrodipicolinate reductase (NADH) reversible (DHDPRx_r), EC 1.3.1.26
   2,3-Dihydrodipicolinate + H+ + NADH ⇌ NAD+ + 2,3,4,5-Tetrahydrodipicolinate  (cytosol)
   Genes: WP_014217430.1

2. L-2,3,4,5-tetrahydrodipicolinate N2-acetyltransferase (THPAT), EC 2.3.1.89
   Acetyl-CoA + H2O + 2,3,4,5-Tetrahydrodipicolinate → CoA + N-Acetyl-L-2-amino-6-oxopimelate  (cytosol)
   Genes: WP_014222885.1

3. E N-acetyl-L,L-diaminopimelate aminotransferase (ADAPAT), EC 2.6.1.-
   L-Glutamate + N-Acetyl-L-2-amino-6-oxopimelate ⇌ 2-Oxoglutarate + N6-Acetyl-LL-2,6-diaminoheptanedioate  (cytosol)
   Genes: WP_014221812.1

4. N-acetyl-L,L-diaminopimelate deacetylase (DAPDA), EC 3.5.1.47
   H2O + N6-Acetyl-LL-2,6-diaminoheptanedioate ⇌ LL-2,6-Diaminoheptanedioate + Acetate  (cytosol)

Genes: WP_014221812.1, WP_014217430.1, WP_014222885.1